AGORA2 Gordonia terrae NBRC 100016: Pyrimidine catabolism
Organism: Gordonia terrae NBRC 100016
11 reactions and 11 genes.
Reactions are grouped by the subsystem they have in other AGORA2 strains.

- cytosine + Water + proton => Ammonium + uracil in the cytoplasm. Cytosine Deaminase (EC 3.5.4.1), encoded by g.241256.CDS.4211 or g.241256.CDS.4586.
- Cytidine + Water + proton => Ammonium + Uridine in the cytoplasm. Cytidine Deaminase (EC 3.5.4.5), encoded by g.241256.CDS.85 or g.241256.CDS.509.
- dCTP + 2 Water => dUMP + Ammonium + Diphosphate in the cytoplasm. dCTP aminohydrolase (dUMP-forming), encoded by g.241256.CDS.85.
- dUMP + Water => Deoxyuridine + hydrogenphosphate in the cytoplasm. 5-Nucleotidase (dUMP) (EC 3.1.3.5, 3.1.3.89), encoded by g.241256.CDS.3367.
- Deoxycytidine + Water + proton => Deoxyuridine + Ammonium in the cytoplasm. Deoxycytidine Deaminase (EC 3.5.4.5), encoded by g.241256.CDS.85 or g.241256.CDS.509.
- 5,6-dihydrouracil + Water => N-carbamoyl-beta-alaninate + proton in the cytoplasm. Dihydropyrimidinase (5, 6-Dihydrouracil) (EC 3.5.2.2), encoded by g.241256.CDS.4030 or g.241256.CDS.2014.
- 5,6-dihydrothymine + Water => 3-Ureidoisobutyrate + proton in the cytoplasm. Dihydropyrimidinase (Dihydrothymine) (EC 3.5.2.2), encoded by g.241256.CDS.4030 or g.241256.CDS.2014.
- dUTP + Water => dUMP + proton + Diphosphate in the cytoplasm. DUTP Diphosphatase (EC 3.6.1.-, 3.6.1.23, 3.6.1.9), encoded by g.241256.CDS.596 or g.241256.CDS.217.
- 5-Methylcytosine + Water + proton => Ammonium + Thymine in the cytoplasm. 5-Methylcytosine aminohydrolase (EC 3.5.4.1), encoded by g.241256.CDS.4586 or g.241256.CDS.4211.
- hydrogenphosphate + Thymidine <=> 2-Deoxy-D-ribose 1-phosphate + Thymine in the cytoplasm. Thymidine Phosphorylase (EC 2.4.2.2, 2.4.2.4), encoded by g.241256.CDS.842.
- Water + P1,P4-Bis(5-uridyl) tetraphosphate; UppppU <=> 2 proton + UMP + UTP in the cytoplasm. P1,P4-Bis(5-nucleosyl)-tetraphosphate nucleotidohydrolase (EC 3.6.1.17), encoded by g.241256.CDS.56.

Genes: g.241256.CDS.4211, g.241256.CDS.4586, g.241256.CDS.85, g.241256.CDS.509, g.241256.CDS.4030, g.241256.CDS.2014, g.241256.CDS.596, g.241256.CDS.217, g.241256.CDS.3367, g.241256.CDS.842, g.241256.CDS.56